Pantothenate and CoA biosynthesis in Prevotella vespertina
Subsystem of 2608404.3 (emmamglass/ProbioticsAndWomensHealth), a genome-scale metabolic model of Prevotella vespertina. It holds 9 reactions and 7 genes.
The model file names no subsystems; reactions are grouped by the subsystem or pathway that their identifiers have in BiGG, VMH, KEGG or MetaCyc, so a group may be only a fragment of its pathway.
The model names genes by KEGG entries, such as pdn:HMPREF9137_0196. These are probably homologs, not this organism's own genes.

1. ATP:pantothenate 4'-phosphotransferase (rxn02128_c), EC 2.7.1.33, 2.7.1.34
   Pantetheine + ATP <-> Phosphopantetheine + ADP + H+  (cytosol)
   Genes: pdn:HMPREF9137_0196

2. Pantetheine-Phosphate Adenylyltransferase (rxn32643_c), EC 2.7.7.3
   ATP + Phosphopantetheine -> PPi + Dephospho-CoA  (cytosol)
   Genes: pmz:HMPREF0659_A5058

3. Dephospho-Coa Kinase (rxn33067_c), EC 2.7.1.24
   Dephospho-CoA + ATP -> ADP + CoA + H+  (cytosol)
   Genes: pdt:Prede_1602 or pfus:ADJ77_01375

4. ATP:pantothenate 4'-phosphotransferase (rxn12510_c), EC 2.7.1.33
   PAN + ATP <-> 4-phosphopantothenate + ADP + H+  (cytosol)
   Genes: pdn:HMPREF9137_0196

5. (R)-4'-Phosphopantothenate:L-Cysteine Ligase (rxn09177_c), EC 6.3.2.5
   4-phosphopantothenate + CTP + L-Cysteine -> PPi + CMP + 2 H+ + (R)-4'-Phosphopantothenoyl-L-cysteine  (cytosol)
   Genes: pmz:HMPREF0659_A5675

6. ATP:pantothenate 4'-phosphotransferase (rxn03047_c), EC 2.7.1.33
   N-Pantothenoylcysteine + ATP <-> (R)-4'-Phosphopantothenoyl-L-cysteine + ADP + H+  (cytosol)
   Genes: pdn:HMPREF9137_0196

7. N-[(R)-4'-Phosphopantothenoyl]-L-cysteine carboxy-lyase (rxn02341_c), EC 4.1.1.36
   (R)-4'-Phosphopantothenoyl-L-cysteine + H+ -> CO2 + Phosphopantetheine  (cytosol)
   Genes: pmz:HMPREF0659_A5675

8. 3-CH3-2-OXOBUTANOATE-OH-CH3-XFER-RXN (rxn30578_c), EC 2.1.2.11
   H2O + 3-Methyl-2-oxobutanoate + 5-10-Methylenetetrahydrofolate <-> 2-Dehydropantoate + Tetrahydrofolate  (cytosol)
   Genes: pmz:HMPREF0659_A6837

9. CoA:apo-[acyl-carrier-protein] pantetheinephosphotransferase (rxn06023_c), EC 2.7.8.-, 2.7.8.7
   apo-ACP + CoA <-> Adenosine 3-5-bisphosphate + ACP  (cytosol)
   Genes: pfus:ADJ77_03435

Genes: pdt:Prede_1602, pfus:ADJ77_01375, pdn:HMPREF9137_0196, pmz:HMPREF0659_A5058, pmz:HMPREF0659_A6837, pfus:ADJ77_03435, pmz:HMPREF0659_A5675